Pentose phosphate pathway in Coprobacter fastidiosus NSB1
Subsystem of AGORA2 Coprobacter fastidiosus NSB1, a genome-scale metabolic model of Coprobacter fastidiosus NSB1, version 2.01. It holds 17 reactions and 13 genes.

1. Deoxyribokinase (DRBK), EC 2.7.1.15
   ATP + 2-deoxy-D-ribose => 2-deoxy-D-ribose 5-phosphate(2-) + ADP + proton  (cytosol)
   Genes: NSB1T_RS17965
   Rhea 30874; KEGG R02750; MetaNetX MNXR97781

2. 2-Deoxy-D-ribose-5-phosphate acetaldehyde-lyase (DRPAr), EC 4.1.2.4
   2-deoxy-D-ribose 5-phosphate(2-) <=> Acetaldehyde + Glyceraldehyde 3-phosphate  (cytosol)
   Genes: NSB1T_RS18085
   MetaNetX MNXR50871

3. 2-dehydro-3-deoxy-D-gluconate-6-phosphate (EDA_R), EC 4.1.2.14
   2-Dehydro-3-deoxy-D-gluconate 6-phosphate <=> Glyceraldehyde 3-phosphate + Pyruvate  (cytosol)
   Genes: NSB1T_RS25535 and NSB1T_RS25535
   MetaNetX MNXR55318

4. Transketolase (TKT1), EC 2.2.1.1
   alpha-D-Ribose 5-phosphate + D-xylulose 5-phosphate(2-) <=> Glyceraldehyde 3-phosphate + Sedoheptulose 7-phosphate  (cytosol)
   Genes: NSB1T_RS24390
   MetaNetX MNXR104868

5. Transketolase (TKT2), EC 2.2.1.1
   D-Erythrose 4-phosphate + D-xylulose 5-phosphate(2-) <=> D-Fructose 6-phosphate + Glyceraldehyde 3-phosphate  (cytosol)
   Genes: NSB1T_RS24390
   KEGG R01830; MetaNetX MNXR104869

6. ATPSedoheptulose 7-phosphate 1-phosphotransferase (PFK_3), EC 2.7.1.11
   ATP + Sedoheptulose 7-phosphate => ADP + proton + Sedoheptulose 1,7-bisphosphate  (cytosol)
   Genes: NSB1T_RS18830
   MetaNetX MNXR4174

7. Sedoheptulose 1,7-bisphosphate D-glyceraldehyde-3-phosphate-lyase (FBA3), EC 4.1.2.13
   Sedoheptulose 1,7-bisphosphate <=> Dihydroxyacetone phosphate + D-Erythrose 4-phosphate  (cytosol)
   Genes: NSB1T_RS19880
   MetaNetX MNXR2186

8. beta-D-Glucose-6-phosphateNADP+ 1-oxoreductase (G6PBDH), EC 1.1.1.49
   beta-D-glucose 6-phosphate + Nicotinamide adenine dinucleotide phosphate <=> 6-phospho-D-glucono-1,5-lactone + proton + Nicotinamide adenine dinucleotide phosphate - reduced  (cytosol)
   Genes: NSB1T_RS16230
   MetaNetX MNXR2456

9. 6-Phosphogluconolactonase (PGL), EC 3.1.1.31
   6-phospho-D-glucono-1,5-lactone + Water => 6-Phospho-D-gluconate + proton  (cytosol)
   Genes: NSB1T_RS16225
   Rhea 12559; KEGG R02035; MetaNetX MNXR102539

10. Phosphogluconate Dehydrogenase (GND), EC 1.1.1.351, 1.1.1.44
   6-Phospho-D-gluconate + Nicotinamide adenine dinucleotide phosphate => Carbon dioxide + Nicotinamide adenine dinucleotide phosphate - reduced + D-ribulose 5-phosphate(2-)  (cytosol)
   Genes: NSB1T_RS16235
   Rhea 10119; KEGG R01528; MetaNetX MNXR100389

11. Ribulose 5-Phosphate 3-Epimerase (RPE), EC 5.1.3.1
   D-ribulose 5-phosphate(2-) <=> D-xylulose 5-phosphate(2-)  (cytosol)
   Genes: NSB1T_RS19605
   KEGG R01529; MetaNetX MNXR104083

12. Ribose-5-Phosphate Isomerase (RPI), EC 5.3.1.6
   alpha-D-Ribose 5-phosphate <=> D-ribulose 5-phosphate(2-)  (cytosol)
   Genes: NSB1T_RS23780
   MetaNetX MNXR104084

13. phosphogluconate dehydrogenase, NAD-dependent (GND2)
   6-Phospho-D-gluconate + Nicotinamide adenine dinucleotide => Carbon dioxide + Nicotinamide adenine dinucleotide - reduced + D-ribulose 5-phosphate(2-)  (cytosol)
   Genes: NSB1T_RS16235
   MetaNetX MNXR22552

14. glucose 6-phosphate dehydrogenase (G6PDH2)
   D-Glucose 6-phosphate + Nicotinamide adenine dinucleotide phosphate => 6-phospho-D-glucono-1,5-lactone + proton + Nicotinamide adenine dinucleotide phosphate - reduced  (cytosol)
   Genes: NSB1T_RS16230

15. Ribokinase (RBK), EC 2.7.1.15
   ATP + D-ribose => ADP + proton + alpha-D-Ribose 5-phosphate  (cytosol)
   Genes: NSB1T_RS17965
   MetaNetX MNXR103431

16. Phosphoribosylpyrophosphate Synthetase (PRPPS), EC 2.7.6.1
   ATP + alpha-D-Ribose 5-phosphate <=> AMP + proton + 5-Phospho-alpha-D-ribose 1-diphosphate  (cytosol)
   Genes: NSB1T_RS25665
   MetaNetX MNXR103215

17. Xylulokinase (XYLK), EC 2.7.1.17
   ATP + D-xylulose => ADP + proton + D-xylulose 5-phosphate(2-)  (cytosol)
   Genes: NSB1T_RS21530
   KEGG R01639; MetaNetX MNXR105255

Genes: NSB1T_RS17965, NSB1T_RS18085, NSB1T_RS25535, NSB1T_RS19880, NSB1T_RS16230, NSB1T_RS16235, NSB1T_RS18830, NSB1T_RS16225, NSB1T_RS25665, NSB1T_RS19605, NSB1T_RS23780, NSB1T_RS24390, NSB1T_RS21530